Organism: Babesia microti strain RI. Proteins placed by automatic annotation (unreviewed entries).

Sub-pathway: 5,6,7,8-tetrahydrofolate from 7,8-dihydrofolate
Step 1 of 1: dihydrofolate reductase (EC 1.5.1.3); thymidylate synthase (EC 2.1.1.45). Genes: BMR1_02g03680 (A0A1R4AAV1)
  (6S)-5,6,7,8-tetrahydrofolate + NADP(+) = 7,8-dihydrofolate + NADPH + H(+) [RHEA:15009]
  dUMP + (6R)-5,10-methylene-5,6,7,8-tetrahydrofolate = 7,8-dihydrofolate + dTMP [RHEA:12104]

Pathway: tetrahydrofolate biosynthesis (cofactor biosynthesis) in Babesia microti strain RI.
